Cysteine biosynthesis in Chordicoccus furentiruminis MP1D12

Genome GCF_019355395.1 (Clostridia); 5 of 8 orthologous groups present.

- CysN, Sulfate adenylyltransferase large subunit (COG2895; EC 2.7.7.4): G4C92_RS06745 (WP_274941805.1, 551 aa)
- CysH, Phosphoadenylyl sulfate (PAPS) reductase (COG0175; EC 1.8.4.8): G4C92_RS06750 (WP_274941806.1, 303 aa)
- CysI, Sulfite reductase beta subunit (hemoprotein) (COG0155; EC 1.8.1.2): G4C92_RS05920 (WP_274941657.1, 517 aa)
- CysE, Serine acetyltransferase (COG1045; EC 2.3.1.30): G4C92_RS05240 (WP_274941533.1, 318 aa)
- CysK, Cysteine synthase (COG0031; EC 2.5.1.47): G4C92_RS10155 (WP_274939739.1, 310 aa), G4C92_RS10770 (WP_274939845.1, 489 aa)
Not found in this genome: MET3 (COG2046), CysC (COG0529), CysJ (COG0369)
